AGORA2 Roseburia intestinalis ERR2230070: Folate metabolism
Organism: Roseburia intestinalis ERR2230070
12 reactions and 9 genes.

1. 4-amino-4-deoxychorismate synthase, EC 2.6.1.85
   chorismate + L-glutamine => 4-amino-4-deoxychorismate + L-glutamate  (cytosol)
   Genes: ERR2230070.contigs.RAST.CDS.990
   MetaNetX MNXR30623

2. dihydrofolate synthase, EC 6.3.2.12
   ATP + Dihydropteroate + L-glutamate => ADP + 7,8-Dihydrofolate + proton + hydrogenphosphate  (cytosol)
   Genes: ERR2230070.contigs.RAST.CDS.1513 and ERR2230070.contigs.RAST.CDS.1513
   MetaNetX MNXR32670

3. dihydrofolate reductase, EC 1.5.1.3
   7,8-Dihydrofolate + Nicotinamide adenine dinucleotide phosphate <=> Folate + Nicotinamide adenine dinucleotide phosphate - reduced  (cytosol)
   Genes: ERR2230070.contigs.RAST.CDS.826
   MetaNetX MNXR2269

4. Dihydrofolate Reductase, EC 1.5.1.3
   7,8-Dihydrofolate + proton + Nicotinamide adenine dinucleotide phosphate - reduced <=> Nicotinamide adenine dinucleotide phosphate + 5,6,7,8-Tetrahydrofolate  (cytosol)
   Genes: ERR2230070.contigs.RAST.CDS.826
   Rhea 15012; KEGG R00939; MetaNetX MNXR97401

5. TetrahydrofolateL-glutamate gamma-ligase (ADP-forming), EC 6.3.2.17
   ATP + L-glutamate + 5,6,7,8-Tetrahydrofolate => ADP + proton + hydrogenphosphate + Tetrahydrofolyl-[Glu](2)  (cytosol)
   Genes: ERR2230070.contigs.RAST.CDS.1513 and ERR2230070.contigs.RAST.CDS.1513
   MetaNetX MNXR82872

6. Formate-Tetrahydrofolate Ligase, EC 6.3.2.17
   ATP + Formate + 5,6,7,8-Tetrahydrofolate => 10-Formyltetrahydrofolate + ADP + hydrogenphosphate  (cytosol)
   Genes: ERR2230070.contigs.RAST.CDS.3270
   MetaNetX MNXR2319

7. Folylpolyglutamate Synthetase (10Fthf), EC 6.3.2.17
   10-Formyltetrahydrofolate + ATP + 4 L-glutamate => 10-formyltetrahydrofolate-[Glu](5) + ADP + 3 Water + proton + hydrogenphosphate  (cytosol)
   Genes: ERR2230070.contigs.RAST.CDS.1513 and ERR2230070.contigs.RAST.CDS.1513
   MetaNetX MNXR81305

8. Methenyltetrahydrofolate Cyclohydrolase, EC 3.5.4.9
   Water + 5,10-Methenyltetrahydrofolate <=> 10-Formyltetrahydrofolate + proton  (cytosol)
   Genes: ERR2230070.contigs.RAST.CDS.3270 or (ERR2230070.contigs.RAST.CDS.2245 and ERR2230070.contigs.RAST.CDS.2245)
   Rhea 23703; KEGG R01655; MetaNetX MNXR101748

9. Formiminotetrahydrofolate Cyclodeaminase (Ec 4.3.1.4), EC 3.2.1.18
   5-Formiminotetrahydrofolate + 2 proton <=> 5,10-Methenyltetrahydrofolate + Ammonium  (cytosol)
   Genes: ERR2230070.contigs.RAST.CDS.2246
   MetaNetX MNXR82885

10. Methylenetetrahydrofolate Dehydrogenase (NADP), EC 1.5.1.5
   5,10-Methylenetetrahydrofolate + Nicotinamide adenine dinucleotide phosphate <=> 5,10-Methenyltetrahydrofolate + Nicotinamide adenine dinucleotide phosphate - reduced  (cytosol)
   Genes: ERR2230070.contigs.RAST.CDS.2245 and ERR2230070.contigs.RAST.CDS.2245
   Rhea 22815; KEGG R01220; MetaNetX MNXR101749

11. 5-Formethyltetrahydrofolate Cyclo-Ligase, EC 6.3.3.2
   5-formyltetrahydrofolate(2-) + ATP => ADP + 5,10-Methenyltetrahydrofolate + hydrogenphosphate  (cytosol)
   Genes: ERR2230070.contigs.RAST.CDS.3437
   Rhea 10491; KEGG R02301; MetaNetX MNXR99668

12. methylenetetrahydrofolate reductase NADPH2, EC 1.5.1.20
   5-Methyltetrahydrofolate + Nicotinamide adenine dinucleotide phosphate <=> 2 proton + 5,10-Methylenetetrahydrofolate + Nicotinamide adenine dinucleotide phosphate - reduced  (cytosol)
   Genes: ERR2230070.contigs.RAST.CDS.1017 or ERR2230070.contigs.RAST.CDS.2634
   MetaNetX MNXR3645

Genes: ERR2230070.contigs.RAST.CDS.990, ERR2230070.contigs.RAST.CDS.826, ERR2230070.contigs.RAST.CDS.1513, ERR2230070.contigs.RAST.CDS.2246, ERR2230070.contigs.RAST.CDS.3437, ERR2230070.contigs.RAST.CDS.3270, ERR2230070.contigs.RAST.CDS.1017, ERR2230070.contigs.RAST.CDS.2634, ERR2230070.contigs.RAST.CDS.2245